Organism: Aspergillus fijiensis CBS 313.89. Proteins placed by automatic annotation (unreviewed entries).

Member: 2-methoxy-6-polyprenyl-1,4-benzoquinol methylase (EC 2.1.1.201). Genes: COQ5 (BO72DRAFT_404154, A0A8G1RTP6)
  a 2-methoxy-6-(all-trans-polyprenyl)benzene-1,4-diol + S-adenosyl-L-methionine = a 5-methoxy-2-methyl-3-(all-trans-polyprenyl)benzene-1,4-diol + S-adenosyl-L-homocysteine + H(+) [RHEA:28286]
Member: 3-demethylubiquinol 3-O-methyltransferase (EC 2.1.1.64); polyprenyldihydroxybenzoate methyltransferase (EC 2.1.1.114). Genes: COQ3 (BO72DRAFT_393909, A0A8G1W4H3)
  a 3-demethylubiquinol + S-adenosyl-L-methionine = a ubiquinol + S-adenosyl-L-homocysteine + H(+) [RHEA:44380]
  a 3-demethylubiquinone + S-adenosyl-L-methionine = a ubiquinone + S-adenosyl-L-homocysteine [RHEA:81215]
  a 3,4-dihydroxy-5-(all-trans-polyprenyl)benzoate + S-adenosyl-L-methionine = a 4-hydroxy-3-methoxy-5-(all-trans-polyprenyl)benzoate + S-adenosyl-L-homocysteine + H(+) [RHEA:44452]
Member: 4-hydroxybenzoate polyprenyltransferase (EC 2.5.1.39). Genes: BO72DRAFT_473168 (A0A8G1RG56)
  an all-trans-polyprenyl diphosphate + 4-hydroxybenzoate = a 4-hydroxy-3-(all-trans-polyprenyl)benzoate + diphosphate [RHEA:44504]
Member: 3-demethoxyubiquinol 3-hydroxylase (EC 1.14.99.60). Genes: COQ7 (BO72DRAFT_499544, A0A8G1VV27)
  a 5-methoxy-2-methyl-3-(all-trans-polyprenyl)benzene-1,4-diol + AH2 + O2 = a 3-demethylubiquinol + A + H2O [RHEA:50908]
Member: 4-hydroxy-3-methoxy-5-polyprenylbenzoate decarboxylase (EC 4.1.1.130). Genes: COQ4 (BO72DRAFT_448671, A0A8G1RTW5)
  a 4-hydroxy-3-methoxy-5-(all-trans-polyprenyl)benzoate + H(+) = a 2-methoxy-6-(all-trans-polyprenyl)phenol + CO2 [RHEA:81179]
Member: 4-hydroxy-3-polyprenylbenzoate 5-hydroxylase (EC 1.14.15.45); 2-methoxy-6-polyprenylphenol 4-hydroxylase (EC 1.14.15.46). Genes: COQ6 (BO72DRAFT_385308, A0A8G1RM07)
  a 4-hydroxy-3-(all-trans-polyprenyl)benzoate + 2 reduced [2Fe-2S]-[ferredoxin] + O2 + 2 H(+) = a 3,4-dihydroxy-5-(all-trans-polyprenyl)benzoate + 2 oxidized [2Fe-2S]-[ferredoxin] + H2O [RHEA:81195]
  a 2-methoxy-6-(all-trans-polyprenyl)phenol + 2 reduced [2Fe-2S]-[ferredoxin] + O2 + 2 H(+) = a 2-methoxy-6-(all-trans-polyprenyl)benzene-1,4-diol + 2 oxidized [2Fe-2S]-[ferredoxin] + H2O [RHEA:81183]
Other members. Genes: BO72DRAFT_406703 (A0A8G1RRE3)

Pathway: ubiquinone biosynthesis (cofactor biosynthesis) in Aspergillus fijiensis CBS 313.89.
